A pathway in Gallus gallus.

Interactions (the order is not curated; it follows the arrows of the diagram):
1. N6-3-methoxyl-4-hydroxybenzyl adenine riboside stimulates ADORA1
2. N6-3-methoxyl-4-hydroxybenzyl adenine riboside stimulates ADORA2A
3. ADORA1 stimulates Gi/o protein family (GNAT3, GNAI3, GNAO1, GNAI1, GNAT1, GNAZ, GNAT2, GNAI2)
4. Gi/o protein family (GNAT3, GNAI3, GNAO1, GNAI1, GNAT1, GNAZ, GNAT2, GNAI2) -| cAMP
5. Gi/o protein family (GNAT3, GNAI3, GNAO1, GNAI1, GNAT1, GNAZ, GNAT2, GNAI2) stimulates cAMP
6. cAMP -> cAMP up due to ADORA2B ->Bronchoconstriction ->Bronchospasm
7. cAMP -> cAMP down due to ADORA3 ->Cardiac muscle relaxation ->Smooth muscle contraction ->Cardioprotective in cardiac ischemia ->Inhibition of neutrophil degranulation
8. cAMP -> cAMP up due to ADORA2A ->Coronary artery vasodilatation ->Decreased dopaminergic activity in CNS ->Inhibition of central neuron excitation.
9. cAMP -> cAMP up due to ADORA1 ->Bronchoconstriction ->Afferent arteriolar constriction in Kidney -> decreased heart rate
10. ADORA2A stimulates GNAS
11. GNAS stimulates cAMP
12. 5'-N-ethylcarboxamidoadenosine stimulates ADORA2A
13. N6-Cyclopentyladenosine stimulates ADORA1 (PMID 3703020, 15078215, 15279543)
14. BAY 60–6583 stimulates ADORA2B (PMID 18443746)
15. ADORA2B stimulates GNAS
16. CCPA stimulates ADORA1 (PMID 2615857)
17. ATP stimulates P2RX1
18. ATP stimulates P2RX2
19. ATP stimulates P2RX3
20. ATP stimulates P2RX4
21. ATP stimulates P2RX5
22. ATP stimulates P2RX6
23. ATP binds P2RX7
24. ATP stimulates P2RY2
25. ATP stimulates P2RY11
26. P2RX1 stimulates Ca(2+)
27. P2RX2 -> cations in general
28. P2RX2 stimulates Pro-Inflammation
29. P2RX4 stimulates Ca(2+)
30. P2RX4 stimulates Pro-Inflammation
31. P2RX6 -> cations in general
32. P2RX7 stimulates N-methyl-D-glucamine (PMID 12270951)
33. P2RX7 stimulates Pro-Inflammation
34. P2RY2 stimulates GNA11
35. P2RY11 stimulates GNA11
36. P2RY11 stimulates GNAS
37. 2'-MeCCPA stimulates ADORA1
38. GR 79236 stimulates ADORA1
39. BLU-5937 -| P2RX3 (PMID 30902655, 31726893)
40. LUF-5835 stimulates ADORA2B
41. Gefapixant -| P2RX3 (PMID 30927255)
42. LUF-5845 stimulates ADORA2B
43. Opiranserin -| P2RX3
44. SDZ WAG 994 stimulates ADORA1
45. (Ivermectin, Zn(2+)) stimulates P2RX4 (PMID 12270951)
46. Adenosine stimulates ADORA1
47. Adenosine stimulates ADORA2A
48. Adenosine stimulates ADORA2B
49. Adenosine stimulates ADORA3
50. ADORA3 stimulates Gi/o protein family (GNAT3, GNAI3, GNAO1, GNAI1, GNAT1, GNAZ, GNAT2, GNAI2)
51. (Ca(2+), Mg(2+), Cu(2+)) -| P2RX7 (PMID 12270951)
52. Zn(2+) -| P2RX7 (PMID 12270951)
53. ATL-146e stimulates ADORA2A
54. (Suramin, PPADS) -| P2RX4 (PMID 12270951)
55. CGS-21680 stimulates ADORA2A (PMID 16141383)
56. PPADS -| P2RX7 (PMID 12270951)
57. Regadenoson stimulates ADORA2A (PMID 15261132)
58. HEMADO stimulates ADORA3
59. AMP stimulates P2RX7 (PMID 12270951)
60. IB-MECA stimulates ADORA3
61. L-Glutathione stimulates P2RX7 (PMID 27078878, 28229088)
62. 2-Cl-IB-MECA stimulates ADORA3
63. CP-532,903 stimulates ADORA3 (PMID 12919933)
64. MRS-3558 stimulates ADORA3
65. LPA stimulates LPAR6
66. LPA stimulates LPAR4
67. ADP stimulates P2RX7 (PMID 12270951)
68. ADP stimulates P2RY1
69. ADP stimulates P2RY12
70. ADP stimulates P2RY13
71. P2RY1 stimulates GNA11
72. P2RY12 stimulates GNAI1
73. P2RY13 stimulates GNAI1
74. UTP stimulates P2RY2
75. UTP stimulates P2RY4
76. P2RY4 stimulates GNA11
77. P2RY4 stimulates GNAI1
78. UDP stimulates P2RY6
79. P2RY6 stimulates GNA11
80. Caffeine -| ADORA1 (PMID 22886028)
81. Caffeine -| ADORA2A (PMID 22886028)
82. Caffeine -| ADORA2B (PMID 22886028)
83. Caffeine -| ADORA3 (PMID 22886028)
84. UDP-glucose stimulates P2RY14
85. P2RY14 stimulates GNAI1
86. Theophylline -| ADORA1 (PMID 3588607)
87. Theophylline -| ADORA2A (PMID 3588607)
88. Theophylline -| ADORA2B (PMID 3588607)
89. Theophylline -| ADORA3 (PMID 3588607)
90. Istradefylline -| ADORA2A
91. SCH-58261 -| ADORA2A (PMID 8632302)
92. SCH-442,416 -| ADORA2A (PMID 15549298)
93. CPX -| ADORA1
94. ZM-241,385 -| ADORA2A (PMID 3479638)
95. DPCPX -| ADORA1 (PMID 3561384)
96. PSB 36 -| ADORA1
97. CVT-6883 -| ADORA2B
98. MRS-1706 -| ADORA2B (PMID 17077318)
99. MRS-1754 -| ADORA2B
100. PSB-603 -| ADORA2B
101. PSB-0788 -| ADORA2B
102. PSB-1115 -| ADORA2B
103. MRS-1191 -| ADORA3
104. MRS-1220 -| ADORA3
105. MRS-1334 -| ADORA3
106. MRS-1523 -| ADORA3
107. MRS-3777 -| ADORA3
108. PSB-11 -| ADORA3
109. VUF-5574 -| ADORA3
110. MRE3008F20 -| ADORA3
111. PSB 10 -| ADORA3
112. 8-Phenyl-1,3-dipropylxanthine -| ADORA1

Also drawn, without a connecting line: PANX1; P2RY8; P2RY10

Genes and proteins (33): P2RY1, ADORA3, ADORA1, P2RY14, P2RY8, GNAT3, P2RX6, P2RX5, GNAI3, P2RY13, P2RY4, P2RX4, LPAR4, P2RY10, GNAO1, GNAI1, P2RY12, GNAT1, P2RX2, P2RY2, ADORA2B, PANX1, GNAZ, P2RX7, GNAT2, P2RX1, GNA11, ADORA2A, P2RY6, LPAR6, P2RX3, GNAS, GNAI2

Metabolites: PSB-603, 5'-N-ethylcarboxamidoadenosine, AMP, PSB 10, PSB 36, CP-532,903, 2-Cl-IB-MECA, SCH-58261, BAY 60–6583, LPA, N6-3-methoxyl-4-hydroxybenzyl adenine riboside, SDZ WAG 994, MRE3008F20, UTP, HEMADO, CVT-6883, Adenosine, ATL-146e, Caffeine, UDP-glucose, Istradefylline, 8-Phenyl-1,3-dipropylxanthine, LUF-5835, MRS-1754, MRS-1220, LUF-5845, MRS-1334, CGS-21680, DPCPX, ZM-241,385, Regadenoson, ATP, GR 79236, cAMP, PSB-11, CPX, 2'-MeCCPA, PSB-0788, MRS-3777, MRS-1706, Theophylline, UDP, IB-MECA, MRS-3558, N-methyl-D-glucamine, ADP, N6-Cyclopentyladenosine, MRS-1523, PSB-1115, MRS-1191, CCPA, SCH-442,416, VUF-5574, BLU-5937, Gefapixant, Opiranserin, Ivermectin, Zn(2+), Suramin, PPADS, L-Glutathione, Ca(2+), Mg(2+), Cu(2+)

Pathway name: Purinergic signaling
Organism: Gallus gallus. WikiPathways WP4900.
This pathway was inferred from Homo sapiens pathway WP4900.gpml (WP4900_r139333) with a 82.0% conversion rate.
Classified as: nucleoside and nucleotide mediated signaling pathway; nucleotide signaling via the purinergic P2Y receptors.

Purinergic signaling is involved in several processes including neurologic, endocrine, and immune system signaling.

Diagram labels: Legend; P2X group ligand gated ion channels; channel permeability for:; G protein coupling; P2Y group; P1 or Adenosine receptors; ADORA3 inhibits; ADORA1 stimulates; via cGMP and Adenylyl cyclase; Physiological downstream effects in target tissue
Notes on components:
- PSB 36: 1-butyl-8-(3- noradamantyl)-3-(3-hydroxypropyl)xanthine
- PSB 36: 1-Butyl-3-(3-hydroxypropyl)-8-(tricyclo[3.3.1.03,7]non-3-yl)-3,7-dihydro-1H-purine-2,6-dione
- LPA: Lysophosphatidic acid
- HEMADO: 2-(1-Hexynyl)-N-methyladenosine
- DPCPX: 8-Cyclopentyl-1,3-dipropylxanthine
- CPX: 8-Cyclopentyl-1,3-dimethylxanthine
- GNAS: Gs alpha subunit (also Gαs, Gsα)
- PPADS: pyridoxalphosphate-6-azophenyl-2',4'-disulfonic acid
References:
- Freitas HR et al. (2017) Glutathione induces GABA release through P2X7R activation on Müller glia. Neurogenesis (Austin). PMID 28229088
- Tracey WR et al. (2003) Novel N6-substituted adenosine 5'-N-methyluronamides with high selectivity for human adenosine A3 receptors reduce ischemic myocardial injury. Am J Physiol Heart Circ Physiol. PMID 12919933
- Matsufuji H et al. (1987) Enhancement of esophageal carcinogenesis induced in rats by N-amyl-N-methylnitrosamine in the presence of 12-O-tetradecanoylphorbol-13-acetate. J Natl Cancer Inst. PMID 3479638
- Daly JW et al. (1987) Adenosine receptors: development of selective agonists and antagonists. Prog Clin Biol Res. PMID 3588607
- Mayer CA et al. (2006) Adenosine A2A receptors mediate GABAergic inhibition of respiration in immature rats. J Appl Physiol (1985). PMID 16141383
- Garceau D et al. (2019) BLU-5937: A selective P2X3 antagonist with potent anti-tussive effect and no taste alteration. Pulm Pharmacol Ther. PMID 30902655
- Freitas HR et al. (2016) Glutathione-Induced Calcium Shifts in Chick Retinal Glial Cells. PLoS One. PMID 27078878
- Zocchi C et al. (1996) The non-xanthine heterocyclic compound SCH 58261 is a new potent and selective A2a adenosine receptor antagonist. J Pharmacol Exp Ther. PMID 8632302
- Martinson EA et al. (1987) Potent adenosine receptor antagonists that are selective for the A1 receptor subtype. Mol Pharmacol. PMID 3561384
- Klotz KN et al. (1989) 2-Chloro-N6-[3H]cyclopentyladenosine ([3H]CCPA)--a high affinity agonist radioligand for A1 adenosine receptors. Naunyn Schmiedebergs Arch Pharmacol. PMID 2615857
- Williams M et al. (1986) Evaluation of the binding of the A-1 selective adenosine radioligand, cyclopentyladenosine (CPA), to rat brain tissue. Naunyn Schmiedebergs Arch Pharmacol. PMID 3703020
- Marucci G et al. (2019) Update on novel purinergic P2X3 and P2X2/3 receptor antagonists and their potential therapeutic applications. Expert Opin Ther Pat. PMID 31726893
- Li Q et al. (2007) ZM241385, DPCPX, MRS1706 are inverse agonists with different relative intrinsic efficacies on constitutively active mutants of the human adenosine A2B receptor. J Pharmacol Exp Ther. PMID 17077318
- North RA (2002) Molecular physiology of P2X receptors. Physiol Rev. PMID 12270951
- Zablocki JA et al. (2004) Partial A(1) adenosine receptor agonists from a molecular perspective and their potential use as chronic ventricular rate control agents during atrial fibrillation (AF). Curr Top Med Chem. PMID 15078215
- Cerqueira MD (2004) The future of pharmacologic stress: selective A2A adenosine receptor agonists. Am J Cardiol. PMID 15261132
- Baraldi PG et al. (2008) Recent improvements in the development of A(2B) adenosine receptor agonists. Purinergic Signal. PMID 18443746
- Moresco RM et al. (2005) In vivo imaging of adenosine A2A receptors in rat and primate brain using [11C]SCH442416. Eur J Nucl Med Mol Imaging. PMID 15549298
- Richards D et al. (2019) Action of MK-7264 (gefapixant) at human P2X3 and P2X2/3 receptors and in vivo efficacy in models of sensitisation. Br J Pharmacol. PMID 30927255
- Hutchinson SA et al. (2004) A(1) adenosine receptor agonists: medicinal chemistry and therapeutic potential. Curr Pharm Des. PMID 15279543
- Froestl W et al. (2012) Cognitive enhancers (nootropics). Part 1: drugs interacting with receptors. J Alzheimers Dis. PMID 22886028